Organism: Citrus clementina
Source: MapMan bin assignment (PLAZA 5.0)

Genes assigned to this bin (3):
- LOC18056171 (profilin)
- LOC18035894 (profilin-3)
- LOC18056172 (profilin-4)

MapMan bin: Cytoskeleton organisation > microfilament network > actin polymerisation > profilin actin nucleation protein
Identifier: 20.2.2.3
Parent bin: Cytoskeleton organisation > microfilament network > actin polymerisation
